Pathway: O-Antigen nucleotide sugar biosynthesis - Flavobacterium sediminilitoris
KEGG pathway fsd00541
Organism: Flavobacterium sediminilitoris (Prokaryotes > Bacteria > Bacteroidota > Flavobacterium)
Genes are placed on KEGG's reference pathway by orthology. The organism may not use every step.
Class: Metabolism > Glycan biosynthesis and metabolism

CMP-KDO biosynthesis, ribulose-5P => CMP-KDO (module M00063, complete in this genome):
(1) D-Ribulose 5-phosphate <=> D-Arabinose 5-phosphate. D-Arabinose 5-phosphate <=> D-Ribulose 5-phosphate (R01530, EC 5.3.1.13). Catalysed by arabinose-5-phosphate isomerase: LXD69_00425.
(2) D-Arabinose 5-phosphate => 3-Deoxy-D-manno-octulosonate 8-phosphate. 3-Deoxy-D-manno-octulosonate 8-phosphate + Orthophosphate <=> Phosphoenolpyruvate + D-Arabinose 5-phosphate + H2O (R03254, EC 2.5.1.55). Catalysed by 2-dehydro-3-deoxyphosphooctonate aldolase (KDO 8-P synthase): kdsA (LXD69_15640).
(3) 3-Deoxy-D-manno-octulosonate 8-phosphate => 3-Deoxy-D-manno-octulosonate. 3-Deoxy-D-manno-octulosonate 8-phosphate + H2O <=> 3-Deoxy-D-manno-octulosonate + Orthophosphate (R03350, EC 3.1.3.45). Catalysed by 3-deoxy-D-manno-octulosonate 8-phosphate phosphatase (KDO 8-P phosphatase): LXD69_14865.
(4) 3-Deoxy-D-manno-octulosonate => CMP-3-deoxy-D-manno-octulosonate. CTP + 3-Deoxy-D-manno-octulosonate <=> Diphosphate + CMP-3-deoxy-D-manno-octulosonate (R03351, EC 2.7.7.38). Catalysed by 3-deoxy-manno-octulosonate cytidylyltransferase (CMP-KDO synthetase): kdsB (LXD69_14710).

dTDP-L-Rha biosynthesis, Glc-1P => dTDP-L-Rha (module M00793, complete in this genome):
(1) D-Glucose 1-phosphate => dTDP-glucose. dTTP + D-Glucose 1-phosphate <=> Diphosphate + dTDP-glucose (R02328, EC 2.7.7.24). Catalysed by glucose-1-phosphate thymidylyltransferase: rfbA (LXD69_05315), LXD69_05860.
(2) dTDP-glucose => dTDP-4-oxo-6-deoxy-D-glucose. dTDP-glucose <=> dTDP-4-oxo-6-deoxy-D-glucose + H2O (R06513, EC 4.2.1.46). Catalysed by dTDP-glucose 4,6-dehydratase: rfbB (LXD69_05310), LXD69_05375.
(3) dTDP-4-oxo-6-deoxy-D-glucose <=> dTDP-4-dehydro-beta-L-rhamnose (R06514, EC 5.1.3.13). Catalysed by dTDP-4-dehydrorhamnose 3,5-epimerase: rfbC (LXD69_05320).
(4) dTDP-4-dehydro-beta-L-rhamnose => dTDP-L-rhamnose. dTDP-L-rhamnose + NADP+ <=> dTDP-4-dehydro-beta-L-rhamnose + NADPH + H+ (R02777, EC 1.1.1.133). Catalysed by dTDP-4-dehydrorhamnose reductase: LXD69_00615, rfbD (LXD69_05325).

UDP-GalNAcA biosynthesis, UDP-GlcNAc => UDP-GalNAcA (module M01036, complete in this genome):
(1) UDP-N-acetyl-alpha-D-glucosamine => UDP-N-acetyl-2-amino-2-deoxy-D-glucuronate. UDP-N-acetyl-alpha-D-glucosamine + 2 NAD+ + H2O <=> UDP-N-acetyl-2-amino-2-deoxy-D-glucuronate + 2 NADH + 2 H+ (R00421, EC 1.1.1.136). Catalysed by UDP-N-acetyl-D-glucosamine/UDP-N-acetyl-D-galactosamine dehydrogenase: LXD69_00660.
(2) UDP-N-acetyl-2-amino-2-deoxy-D-glucuronate <=> UDP-N-acetyl-D-galactosaminuronic acid (R08706, EC 5.1.3.45). Catalysed by UDP-N-acetylglucosamine/UDP-N-acetyl-alpha-D-glucosaminouronate 4-epimerase: LXD69_00670.
(3) From the substrate of step 1: UDP-N-acetyl-alpha-D-glucosamine <=> UDP-N-acetyl-D-galactosamine (R00418, EC 5.1.3.7). Catalysed by UDP-N-acetylglucosamine/UDP-N-acetyl-alpha-D-glucosaminouronate 4-epimerase: LXD69_00670.
(4) UDP-N-acetyl-D-galactosamine => UDP-N-acetyl-D-galactosaminuronic acid. UDP-N-acetyl-D-galactosamine + 2 NAD+ + H2O <=> UDP-N-acetyl-D-galactosaminuronic acid + 2 NADH + 2 H+ (R06894, EC 1.1.1.-). Catalysed by UDP-N-acetyl-D-glucosamine/UDP-N-acetyl-D-galactosamine dehydrogenase: LXD69_00660.

CMP-Neu5Ac biosynthesis, bacteria, UDP-GlcNAc => CMP-Neu5Ac (module M00922, partly present):
(1) UDP-N-acetyl-alpha-D-glucosamine => N-Acetyl-D-mannosamine. UDP-N-acetyl-alpha-D-glucosamine + H2O <=> N-Acetyl-D-mannosamine + UDP (R00414, EC 3.2.1.183). Catalysed by UDP-N-acetylglucosamine 2-epimerase (hydrolysing): neuC (LXD69_00560).
(2) N-Acetyl-D-mannosamine => N-Acetylneuraminate. N-Acetylneuraminate + Orthophosphate <=> N-Acetyl-D-mannosamine + Phosphoenolpyruvate + H2O (R01804, EC 2.5.1.56). Catalysed by N-acetylneuraminate synthase: neuB (LXD69_00570).
(3) N-Acetylneuraminate <=> CMP-N-acetylneuraminate. Reaction R01117. No gene is listed for this step.

UDP-L-FucNAc biosynthesis, UDP-GlcNAc => UDP-L-FucNAc (module M00923, partly present):
(1) UDP-N-acetyl-alpha-D-glucosamine => UDP-2-acetamido-2,6-dideoxy-beta-L-arabino-hexos-4-ulose. UDP-N-acetyl-alpha-D-glucosamine <=> UDP-2-acetamido-2,6-dideoxy-beta-L-arabino-hexos-4-ulose + H2O (R09697, EC 4.2.1.115). Catalysed by UDP-N-acetylglucosamine 4,6-dehydratase: LXD69_00625.
(2) UDP-2-acetamido-2,6-dideoxy-beta-L-arabino-hexos-4-ulose => UDP-2-acetamido-2,6-dideoxy-beta-L-lyxo-4-hexulose. Reaction R12553. No gene is listed for this step.
(3) UDP-2-acetamido-2,6-dideoxy-beta-L-lyxo-4-hexulose => UDP-2-acetamido-2,6-dideoxy-beta-L-talose. Reaction R12552. No gene is listed for this step.
(4) UDP-2-acetamido-2,6-dideoxy-beta-L-talose <=> UDP-N-acetyl-beta-L-fucosamine (R10676, EC 5.1.3.28). Catalysed by UDP-N-acetyl-L-fucosamine synthase: wecB (LXD69_00620).

Further reactions:
  UDP-glucose => UDP-glucuronate. UDP-glucose + H2O + 2 NAD+ <=> UDP-glucuronate + 2 NADH + 2 H+ (R00286, EC 1.1.1.22). Catalysed by UDPglucose 6-dehydrogenase: LXD69_00665.
  N-Acetyl-D-mannosamine 6-phosphate <=> N-Acetylneuraminate 9-phosphate. N-Acetylneuraminate 9-phosphate + Orthophosphate <=> N-Acetyl-D-mannosamine 6-phosphate + Phosphoenolpyruvate + H2O (R04435, EC 2.5.1.56). Catalysed by N-acetylneuraminate synthase: neuB.
  UDP-2-acetamido-2-deoxy-alpha-D-ribo-hex-3-uluronate => UDP-2-acetamido-3-amino-2,3-dideoxy-alpha-D-glucuronate. UDP-2-acetamido-2-deoxy-alpha-D-ribo-hex-3-uluronate + L-Glutamate <=> UDP-2-acetamido-3-amino-2,3-dideoxy-alpha-D-glucuronate + 2-Oxoglutarate (R10141, EC 2.6.1.98). Catalysed by UDP-2-acetamido-2-deoxy-ribo-hexuluronate aminotransferase: LXD69_02650.
  D-Mannose 1-phosphate <=> GDP-mannose. GTP + D-Mannose 1-phosphate <=> Diphosphate + GDP-mannose (R00885, EC 2.7.7.13). Catalysed by mannose-1-phosphate guanylyltransferase: LXD69_01475.

Modules complete in this genome:
  CMP-KDO biosynthesis, ribulose-5P => CMP-KDO (M00063)
  dTDP-L-Rha biosynthesis, Glc-1P => dTDP-L-Rha (M00793)
  UDP-GalNAcA biosynthesis, UDP-GlcNAc => UDP-GalNAcA (M01036)
